# Lipoic acid metabolism - Pontimicrobium sp. SW4
KEGG pathway pons00785
Organism: Pontimicrobium sp. SW4 (Prokaryotes > Bacteria > Bacteroidota > Pontimicrobium)
Genes are placed on KEGG's reference pathway by orthology. The organism may not use every step.
Only part of this genome's gene assignments is listed here.
Class: Metabolism > Metabolism of cofactors and vitamins

Glycine cleavage system (module M00621, partly present):
Step 1: Glycine + Lipoylprotein => [Protein]-S8-aminomethyldihydrolipoyllysine + CO2. Reaction R03425.
Step 2: [Protein]-S8-aminomethyldihydrolipoyllysine + Tetrahydrofolate <=> Dihydrolipoylprotein + 5,10-Methylenetetrahydrofolate + Ammonia (R04125, EC 2.1.2.10). Catalysed by glycine cleavage system T protein (aminomethyltransferase): gcvT (ABGB03_07705).
Step 3: Dihydrolipoylprotein <=> Lipoylprotein. Dihydrolipoylprotein + NAD+ <=> Lipoylprotein + NADH + H+ (R03815, EC 1.8.1.4). Catalysed by dihydrolipoyl dehydrogenase: lpdA (ABGB03_05935), lpdA (ABGB03_07950).
Step 4: From the substrate of step 2: Glycine + Tetrahydrofolate => Ammonia + 5,10-Methylenetetrahydrofolate. Glycine + Tetrahydrofolate + NAD+ <=> 5,10-Methylenetetrahydrofolate + Ammonia + CO2 + NADH + H+ (R01221, EC 1.4.1.27). Catalysed by dihydrolipoyl dehydrogenase: lpdA; glycine cleavage system T protein (aminomethyltransferase): gcvT.

Further reactions:
- Pyruvate + Thiamin diphosphate => 2-(alpha-Hydroxyethyl)thiamine diphosphate. Pyruvate + Thiamin diphosphate <=> 2-(alpha-Hydroxyethyl)thiamine diphosphate + CO2 (R00014, EC 1.2.4.1). Catalysed by pyruvate dehydrogenase E1 component subunit alpha: pdhA (ABGB03_02105).
- 2-(alpha-Hydroxyethyl)thiamine diphosphate + Enzyme N6-(lipoyl)lysine <=> [Dihydrolipoyllysine-residue acetyltransferase] S-acetyldihydrolipoyllysine + Thiamin diphosphate (R03270, EC 1.2.4.1). Catalysed by pyruvate dehydrogenase E1 component subunit alpha: pdhA.
- Enzyme N6-(dihydrolipoyl)lysine <=> Enzyme N6-(lipoyl)lysine. Enzyme N6-(dihydrolipoyl)lysine + NAD+ <=> Enzyme N6-(lipoyl)lysine + NADH + H+ (R07618, EC 1.8.1.4). Catalysed by dihydrolipoyl dehydrogenase: lpdA.
- [Dihydrolipoyllysine-residue succinyltransferase] S-glutaryldihydrolipoyllysine => Enzyme N6-(dihydrolipoyl)lysine + Glutaryl-CoA. Glutaryl-CoA + Enzyme N6-(dihydrolipoyl)lysine <=> CoA + [Dihydrolipoyllysine-residue succinyltransferase] S-glutaryldihydrolipoyllysine (R02571, EC 2.3.1.61). Catalysed by 2-oxoglutarate dehydrogenase E2 component (dihydrolipoamide succinyltransferase): odhB (ABGB03_13270).
- [Dihydrolipoyllysine-residue succinyltransferase] S-succinyldihydrolipoyllysine => Succinyl-CoA + Enzyme N6-(dihydrolipoyl)lysine. Succinyl-CoA + Enzyme N6-(dihydrolipoyl)lysine <=> CoA + [Dihydrolipoyllysine-residue succinyltransferase] S-succinyldihydrolipoyllysine (R02570, EC 2.3.1.61). Catalysed by 2-oxoglutarate dehydrogenase E2 component (dihydrolipoamide succinyltransferase): odhB.
